luteolinidin 5-O-glucoside biosynthesis

Organism: Dioscorea rotundata
Source: DrotundataCyc enzyme list, placed on PMN pathways by enzyme name (computationally predicted pathway/genome database)

Identifier: PWY-7252
Pathway class: Anthocyanin Biosynthesis
Linked pathways: (2S)-eriodictyol -> luteolin biosynthesis
Expected taxonomic range: Viridiplantae
Expected taxonomic range: Viridiplantae
References: PMID 11402179, 15944692, 16832053, 12667486, 20458497

Summary (from the reference record of this pathway):
Anthocyanins can be divided in two groups, the common 3-hydroxyanthocyanins which bear a hydroxyl group at the 3-position of the C-ring and the rare 3-deoxyanthocyanidins which are lacking this hydroxyl group. 3-Deoxyanthocyanidins are found mostly in mosses and ferns and have been reported in higher plants especially in the New World angiosperm families Gesneriaceae and Bignoniaceae and some members of the Poaceae such as maize, sorghum and sugarcane. In the highly developed Gesneriaceae species the 3-deoxyanthocyanidins are mostly involved in providing orange-red to scarlet flower colors which have been discussed as attractants for bird pollinators. In addition, they are known to be induced as phytoalexins in response to pathogenic attacks in apple and sorghum [PMID 12667486]. The occurrence of the 3-deoxyanthocyanidins apigeninidin and luteolinidin (this pathway) has been reported from petals of Sinningia cardinalis and silk tissue of maize. Both 3-deoxyanthocyanidins are precursors to the corresponding 5-O-glucosides, i.e. apigeninidin 5-O-glucoside (see apigeninidin 5-O-glucoside biosynthesis) and luteolinidin 5-O-glucoside (this pathway) and the polymerized phlobaphenes in maize [PMID 11402179]. The first committed step of the pathway is the reduction of the respective flavanones forming flavan 4-ols. The structures of the flavan 4-ols have been questioned and a retrodihydrochalcone structure (2,4,4',6-tetrahydroxydihydrochalcone) proposed instead. However, further research is needed to address this question in more detail. Eriodictyol is the flavanone that starts the luteolinidin 5-O-glucoside biosynthesis. The flavanone 4-reductase catalyzing this reaction has been purified and characterized from Sinningia and maize. It could be demonstrated that the enzyme had a dual activity as it also accepted dihydroflavonols, hence acted as dihydroflavonol 4-reductase (DFR)/flavanone 4-reductase (FNR). The formation of 3-deoxyanthocyanins is influenced by the activity of the flavonoid 3-hydroxylase (F3H), an enzyme involved in the formation of 3-hydroxyanthocyanins, which also competes for the available flavanones. Is the F3H inhibited, e.g in prohexadione-calcium treated Malus [PMID 12667486] or naturally absent or suppressed in certain genotypes the flavanone 4-reductase directs the substrate flow towards the 3-deoxyanthocyanin biosynthesis as no flavan-3,4-diols are available for the dihydroflavonol 4-reductase to act on. The specific anthocyanidin synthase activity which converts the flavanones (here luteoforol) to the 3-deoxyanthocyanidins, i.e. luteolinidin has been shown to be expressed in petals of Sinningia but has not yet been purified and characterized. The final step in the pathway is the formation of the 5-O-glucosides which is catalyzed by the 3-deoxyanthocyanin 5-Oglucosyltransferase. This enzyme has been identified and biochemically characterized in petals of Sinningia cardinalis and shown to be very specific for the 3-deoxyanthocyanidins luteolinidin (this pathway) and apigeninidin because it did not accept any other flavonoid substrates (flavonols, flavones, flavanones, 3-hydroxyanthocyanidins) [PMID 20458497]. It has been classified as an UGT88 enzyme, a phylogenetic clade which involves anthocyanidin 5,3-O-glycosyltransferase (see rose anthocyanin biosynthesis I (via cyanidin 5-O-β-D-glucoside)) [PMID 15944692] and chalcone 4'-O-glucosyltransferase (see aurone biosynthesis) [PMID 16832053].

Reactions in order:
1. (2S)-eriodictyol + NADPH + 2 H+ => luteoforol + NADP+ (EC 1.1.1.234; RXN-14422)
   no enzyme is linked to this step in the database
2. luteoforol + dioxygen + 2-oxoglutarate + H+ => luteolinidin + succinate + CO2 + 2 H2O (EC 1.14.20.-; RXN-14423)
   no enzyme is linked to this step in the database
3. UDP-α-D-glucose + luteolinidin => luteolinidin 5-O-glucoside + UDP + 2 H+ (EC 2.4.1.-; RXN-14424)
   enzyme: luteolinidin 5-O-glucosyltransferase, encoded by DRNTG_17872, DRNTG_05839, DRNTG_05840, DRNTG_05842, DRNTG_05844, DRNTG_05845, DRNTG_05846, DRNTG_05849, DRNTG_08290

Genes (9): DRNTG_17872, DRNTG_05839, DRNTG_05840, DRNTG_05842, DRNTG_05844, DRNTG_05845, DRNTG_05846, DRNTG_05849, DRNTG_08290
